glycine betaine degradation I in Chlorella ohadii
Subsystem of Chlorella Ohadii GEM (fayazsoleymani/c_ohadii_GEM), a genome-scale metabolic model of Chlorella ohadii. It holds 5 reactions and 4 genes.

1. sarcosine oxidase (SARCOX-RXN), EC 1.5.3.1
   oxygen + sarcosine + H2O => formaldehyde + glycine + hydrogen peroxide  (cytoplasm)
   Genes: KAI7842984.1

2. RXN-15124
   2-aminoprop-2-enoate => 2-iminopropanoate  (cytoplasm)

3. serine hydroxymethyltransferase;5,10-methylenetetrahydrofolate:glycine hydroxymethyltransferase_cytoplasm (dRXN_GLYOHMETRANS-RXN_CYTOPLASM)
   L-serine + THF-GLU-N => glycine + METHYLENE-THF-GLU-N + H2O  (cytoplasm)
   Genes: KAI7844416.1 or KAI7836287.1 Closed in the default model.

4. serine hydroxymethyltransferase;5,10-methylenetetrahydrofolate:glycine hydroxymethyltransferase (GLYOHMETRANS-RXN), EC 2.1.2.1
   glycine + H2O + METHYLENE-THF-GLU-N => THF-GLU-N + L-serine  (mitochondrion)
   Genes: KAI7844416.1 or (KAI7836287.1 and KAI7846072.1)

5. serine hydroxymethyltransferase;5,10-methylenetetrahydrofolate:glycine hydroxymethyltransferase (dRXN_GLYOHMETRANS-RXN_MITOCHONDRION)
   THF-GLU-N + L-serine => glycine + H2O + METHYLENE-THF-GLU-N  (mitochondrion)
   Genes: KAI7844416.1 or (KAI7836287.1 and KAI7846072.1) Closed in the default model.